Aminobenzoate degradation in Virgibacillus doumboii
Subsystem of 2697503.3 (emmamglass/ProbioticsAndWomensHealth), a genome-scale metabolic model of Virgibacillus doumboii. It holds 7 reactions and 12 genes.
The model file names no subsystems; reactions are grouped by the subsystem or pathway that their identifiers have in BiGG, VMH, KEGG or MetaCyc, so a group may be only a fragment of its pathway.
The model names genes by KEGG entries, such as bhm:D558_0941. These are probably homologs, not this organism's own genes.

- FMN + (S)-Mandelate <=> FMNH2 + Benzoylformate in the cytosol. (S)-2-Hydroxy-2-Phenylacetate:Acceptor 2-Oxidoreductase (EC 1.1.99.31), encoded by bhm:D558_0941.
- Benzamide + H2O => Benzoate + NH3 in the cytosol. Acylamide aminohydrolase (EC 3.5.1.4), encoded by vhl:BME96_02660 or mmet:MCMEM_1022 or lagg:B0E33_10030 or vne:CFK40_20435.
- Benzoyl phosphate + H2O => Phosphate + H+ + Benzoate in the cytosol. Benzoyl phosphate phosphohydrolase (EC 3.6.1.7), encoded by lao:AOX59_04385.
- 4-Nitrophenyl phosphate + H2O <=> PNP + Phosphate in the cytosol. 4-Nitrophenylphosphatase (EC 3.1.3.1, 3.1.3.2, 3.1.3.41), encoded by ocn:CUC15_13400.
- o-Nitrobenzoate + 2 NADPH + 2 H+ <=> o-Hydroxylaminobenzoate + H2O + 2 NADP in the cytosol. rxn07541 (EC 1.7.1.-), encoded by ag:BAF56676.
- Vanillin + H2O + NAD <=> Vanillate + NADH + 2 H+ in the cytosol. vanillin:NAD oxidoreductase (EC 1.2.1.67), encoded by vim:GWK91_15350 or pstg:E8M01_18255 or phr:C6569_00880.
- 3-Hydroxy-5-oxohexanoate + Acetyl-CoA <=> 3-Hydroxy-5-oxohexanoyl-CoA + Acetate in the cytosol. 3-hydroxy-5-oxohexanoyl-CoA:acetate CoA-transferase (EC 2.8.3.-, 2.8.3.8), encoded by pgq:FK545_06335.